EMBL GEMs Sphaerotilus natans subsp natans DSM 6575: Cysteine Metabolism
Organism: Sphaerotilus natans subsp natans DSM 6575
13 reactions and 18 genes.
The model file names no subsystems; reactions are grouped by the subsystem or pathway that their identifiers have in BiGG, VMH, KEGG or MetaCyc, so a group may be only a fragment of its pathway.

reaction | equation | compartment | EC | gene rule | PMID
Alanyl aminopeptidase (cys-gly) | Cys-Gly + H2O -> L-Cysteine + Glycine | cytosol | 3.4.13.18 | WP_037483817.1 or WP_037485701.1 or WP_037486010.1 | -
Cysteine synthase  Thiosulfate | O-Acetyl-L-serine + Reduced thioredoxin + Thiosulfate <-> Acetate + L-Cysteine + H+ + Sulfite + Oxidized thioredoxin | cytosol | 2.5.1.47, 2.5.1.49, 4.2.99.8 | WP_037481038.1 | -
Cysteine Desulfhydrase | L-Cysteine + H2O -> Hydrogen sulfide + Ammonium + Pyruvate | cytosol | 4.4.1.8 | WP_037485631.1 | -
Cysteine synthase | O-Acetyl-L-serine + Hydrogen sulfide -> Acetate + L-Cysteine + H+ | cytosol | 2.5.1.65 | WP_037479341.1 or WP_037481038.1 | -
Cysteine desulfurase | L-Cysteine -> L-Alanine + Sulfur | cytosol | - | WP_037485701.1 | -
Cysteine synthase | O-Acetyl-L-serine + Hydrogen sulfide -> Acetate + L-Cysteine | cytosol | 2.5.1.47, 2.5.1.65 | WP_037481038.1 | -
Sulfate adenyltransferase | ATP + GTP + H2O + Sulfate -> Adenosine 5'-phosphosulfate + GDP + Phosphate + Diphosphate | cytosol | 2.7.7.4 | WP_037485436.1 or (WP_037484218.1 and WP_051632151.1) | -
Adenylyl-sulfate kinase | Adenosine 5'-phosphosulfate + ATP -> ADP + H+ + 3'-Phosphoadenylyl sulfate | cytosol | 2.7.1.25 | WP_037480050.1 or (WP_037484218.1 and WP_051632151.1) | -
Phosphoadenylyl-sulfate reductase (thioredoxin) | 3'-Phosphoadenylyl sulfate + Reduced thioredoxin -> 2 H+ + Adenosine 3',5'-bisphosphate + Sulfite + Oxidized thioredoxin | cytosol | 1.8.4.8 | WP_037476900.1 or WP_037477699.1 | -
3',5'-bisphosphate nucleotidase | H2O + Adenosine 3',5'-bisphosphate -> AMP + Phosphate | cytosol | 3.1.3.7 | - | -
Phosphoadenylyl-sulfate reductase (glutaredoxin) | Glutaredoxin (reduced) + 3'-Phosphoadenylyl sulfate -> Glutaredoxin (oxidized) + 2 H+ + Adenosine 3',5'-bisphosphate + Sulfite | cytosol | 1.8.4.8 | WP_037484095.1 or WP_037485028.1 | -
Serine O-acetyltransferase | Acetyl-CoA + L-Serine <-> O-Acetyl-L-serine + CoA | cytosol | 2.3.1.30 | WP_037484823.1 or WP_037485473.1 or WP_081838157.1 | -
O-acetyl-L-serine sulfhydrylase | O-Acetyl-L-serine + Thiosulfate -> Acetate + S-Sulfo-L-cysteine | cytosol | 2.5.1.47 | WP_037481038.1 or WP_037481532.1 | -